Pathway: Pinene, camphor and geraniol degradation - Staphylococcus xylosus SMQ-121
KEGG pathway sxl00907
Organism: Staphylococcus xylosus SMQ-121 (Prokaryotes > Bacteria > Bacilli > Staphylococcus)
Projected from a reference pathway through KEGG orthologs, so not all of it need apply to this organism.
Class: Metabolism > Metabolism of terpenoids and polyketides

## Reactions
  7-Methyl-3-oxo-6-octenoyl-CoA => 5-Methylhex-4-enoyl-CoA. 7-Methyl-3-oxo-6-octenoyl-CoA + CoA <=> 5-Methylhex-4-enoyl-CoA + Acetyl-CoA (R08091, EC 2.3.1.16). Catalysed by acetyl-CoA acyltransferase: SXYLSMQ121_2477.
  5-Methyl-3-oxo-4-hexenoyl-CoA => 3-Methylcrotonyl-CoA. 5-Methyl-3-oxo-4-hexenoyl-CoA + CoA <=> 3-Methylcrotonyl-CoA + Acetyl-CoA (R08095, EC 2.3.1.16). Catalysed by acetyl-CoA acyltransferase: SXYLSMQ121_2477.
